Fe-Mo cofactor biosynthesis in Methylacidimicrobium cyclopophantes

Class: Cofactor biosynthesis. Proteins placed by automatic annotation (unreviewed entries).

Other members. Genes: nifD (MAMC_00128, A0A5E6M4S0), moaA/CNX2 (MAMC_02293, A0A5E6MJR3), nifK (MAMC_02284, A0A5E6MQS0)
